MapMan bin: Solute transport > carrier-mediated transport > MFS superfamily > OCT family > organic cation transporter (OCT)
Species: Oryza sativa ssp. indica
Database: MapMan bin assignment (PLAZA 5.0)
Identifier: 24.2.2.3.2
Parent bin: Solute transport > carrier-mediated transport > MFS superfamily > OCT family

Genes assigned to this bin (7):
OsR498G0714577600.01 OsR498G0409330100.01 OsR498G0714577900.01 OsR498G0815184400.01 OsR498G0100844100.01 OsR498G0714576500.01 OsR498G0815183000.01
